Oxidative phosphorylation - Methylocystis echinoides
KEGG pathway meci00190
Organism: Methylocystis echinoides (Prokaryotes > Bacteria > Alphaproteobacteria > Methylocystis)
Derived from the reference map by orthology, which does not show that the pathway is active here.
Only part of this genome's gene assignments is listed here.
Class: Metabolism > Energy metabolism

## Reactions
* Succinate + Quinone => Fumarate + Hydroquinone. Quinone + Succinate <=> Hydroquinone + Fumarate (R02164, EC 1.3.5.1). Catalysed by succinate dehydrogenase flavoprotein subunit: sdhA (RVU70_01050); succinate dehydrogenase iron-sulfur subunit: RVU70_01045; succinate dehydrogenase cytochrome b subunit: sdhC (RVU70_01060); succinate dehydrogenase membrane anchor subunit: sdhD (RVU70_01055).
* Ubiquinone + NADH + H+ => Ubiquinol + NAD+. Ubiquinone + NADH + H+ + 4 H+ <=> Ubiquinol + NAD+ + 4 H+ (R11945, EC 7.1.1.2). Catalysed by NADH-quinone oxidoreductase subunit E: nuoE (RVU70_13105); NADH-quinone oxidoreductase subunit F: nuoF (RVU70_13110); NADH-quinone oxidoreductase subunit G: nuoG (RVU70_13115); NADH-quinone oxidoreductase subunit H: nuoH (RVU70_13120); NADH-quinone oxidoreductase subunit I: nuoI (RVU70_13125); NADH-quinone oxidoreductase subunit K: nuoK (RVU70_13135); NADH-quinone oxidoreductase subunit L: nuoL (RVU70_13140); NADH-quinone oxidoreductase subunit M: RVU70_13145; NADH-quinone oxidoreductase subunit N: nuoN (RVU70_13150).

## Other genes on the map
* ccoN (RVU70_01780): cytochrome c oxidase cbb3-type subunit I [K00404; EC 7.1.1.9]
* ccoO (RVU70_01775): cytochrome c oxidase cbb3-type subunit II [K00405]
* ccoP (RVU70_01765): cytochrome c oxidase cbb3-type subunit III [K00406]
* petA (RVU70_00685): ubiquinol-cytochrome c reductase iron-sulfur subunit [K00411; EC 7.1.1.8]
* cydB (RVU70_07560): cytochrome bd ubiquinol oxidase subunit II [K00426; EC 7.1.1.7]
* ppa (RVU70_06320): inorganic pyrophosphatase [K01507; EC 3.6.1.1]
* RVU70_04415: F0F1 ATP synthase subunit A [K02108]
* atpA (RVU70_05635): F-type H+/Na+-transporting ATPase subunit alpha [K02111; EC 7.1.2.2, 7.2.2.1]
* atpD (RVU70_05625): F-type H+/Na+-transporting ATPase subunit beta [K02112; EC 7.1.2.2, 7.2.2.1]
* RVU70_04365: cytochrome c oxidase assembly protein [K02258]
* RVU70_09665: cytochrome c oxidase subunit 3 [K02276; EC 7.1.1.9]
* ppk2 (RVU70_15900): polyphosphate kinase [K22468; EC 2.7.4.34]

## Modules complete in this genome
* Cytochrome c oxidase, cbb3-type (M00156)
* NADH:quinone oxidoreductase, prokaryotes (M00144)
* Succinate dehydrogenase, prokaryotes (M00149)
* Cytochrome bc1 complex respiratory unit (M00151)
* Cytochrome c oxidase, prokaryotes (M00155)
* F-type ATPase, prokaryotes and chloroplasts (M00157)
